29 > 5 > 4 > 6 > 2
Solanum tuberosum, MapMan bin assignment (Mercator4 v7, UniTato)

Identifier: 29.5.4.6.2
Parent bin: 29 > 5 > 4 > 6

Genes assigned to this bin (2):
- Soltu.DM.06G016600
- Sotub08g016700
